DTDP-L-rhamnose biosynthesis in Nocardioides immobilis

Class: Carbohydrate biosynthesis. Proteins placed by automatic annotation (unreviewed entries).

Other members. Genes: D0Z08_19610 (A0A417XYJ1), D0Z08_06075 (A0A417Y5K3), D0Z08_05185 (A0A417Y6Q8)
